Gut microbiome atlas model msp_0094: Vitamin B6 metabolism
Organism: unclassified Roseburia (metagenomic species pangenome msp_0094)
5 reactions.
The model file names no subsystems; reactions are grouped by the subsystem or pathway that their identifiers have in BiGG, VMH, KEGG or MetaCyc, so a group may be only a fragment of its pathway.

reaction | equation | compartment | EC | gene rule | PMID
Pyridoxamine:pyruvate aminotransferase | Pyruvate + PM ⇌ L-Alanine + Pyridoxal | cytosol | 2.6.1.30 | - | -
ATP:pyridoxal 5'-phosphotransferase | ATP + Pyridoxal → ADP + Pyridoxal phosphate | cytosol | 2.7.1.35 | - | -
O-Phospho-4-hydroxy-L-threonine phospho-lyase (adding water) | H2O + 4-(Phosphonooxy)-threonine → Phosphate + H+ + 4-Hydroxy-L-threonine | cytosol | 4.2.3.1 | - | -
NAD-dependent threonine 4-phosphate dehydrogenase | NAD + 4-(Phosphonooxy)-threonine ⇌ NADH + H+ + 2-Amino-3-oxo-4-phosphonooxybutyrate | cytosol | 1.1.1.262 | - | -
rxn05116 | H+ + 2-Amino-3-oxo-4-phosphonooxybutyrate → CO2 + 3-Amino-2-oxopropyl phosphate | cytosol | - | - | -